Pyrimidine biosynthesis in Paroceanicella profunda D4M1

Genome GCF_005887635.2 (Alphaproteobacteria); 10 of 10 orthologous groups present.

- PyrB, Asparta (COG0540; Hte carbamoyltransferase, catalytic subunit): FDP22_RS01835 (WP_138576737.1, 310 aa)
- PyrC, Dihydroorotase (COG0418; EC 3.5.2.3): FDP22_RS03435 (WP_138577493.1, 345 aa)
  (S)-dihydroorotate + H2O = N-carbamoyl-L-aspartate + H(+)
- AllB, Dihydroorotase (COG0044; EC 3.5.2.3): FDP22_RS01830 (WP_138576739.1, 428 aa), FDP22_RS04875 (WP_138575570.1, 487 aa), FDP22_RS17685 (WP_138575909.1, 486 aa)
  (S)-dihydroorotate + H2O = N-carbamoyl-L-aspartate + H(+)
- PyrD, Dihydroorotate dehydrogenase (COG0167; EC 1.3.5.2): FDP22_RS11030 (WP_138572923.1, 350 aa), FDP22_RS17780 (WP_138575893.1, 433 aa), FDP22_RS22645 (WP_138576858.1, 317 aa)
  (S)-dihydroorotate + a quinone = orotate + a quinol
- PyrE, Orotate phosphoribosyltransferase (COG0461; EC 2.4.2.10): FDP22_RS04530 (WP_138575487.1, 231 aa), FDP22_RS16555 (WP_138575390.1, 218 aa)
  orotidine 5'-phosphate + diphosphate = orotate + 5-phospho-alpha-D-ribose 1-diphosphate
- PyrF, Orotidine-5'-phosphate decarboxylase (COG0284; EC 4.1.1.23): FDP22_RS10135 (WP_138571849.1, 232 aa)
  orotidine 5'-phosphate + H(+) = UMP + CO2
- Adk, Adenylate kinase (COG0563; EC 2.7.4.3): FDP22_RS01605 (WP_138579208.1, 215 aa), FDP22_RS08265 (WP_205910861.1, 187 aa)
  AMP + ATP = 2 ADP
- PyrH, Uridylate kinase (COG0528; EC 2.7.4.22): FDP22_RS13650 (WP_138574465.1, 246 aa)
  UMP + ATP = UDP + ADP
- Ndk, Nucleoside diphosphate kinase (COG0105; EC 2.7.4.6): FDP22_RS12410 (WP_138578855.1, 140 aa)
  (1) a ribonucleoside 5'-diphosphate + ATP = a ribonucleoside 5'-triphosphate + ADP. (2) a 2'-deoxyribonucleoside 5'-diphosphate + ATP = a 2'-deoxyribonucleoside 5'-triphosphate + ADP
- PyrG, CTP synthase (UTP-ammonia lyase) (COG0504; EC 6.3.4.2): FDP22_RS02635 (WP_138576453.1, 547 aa)
  UTP + L-glutamine + ATP + H2O = CTP + L-glutamate + ADP + phosphate + 2 H(+)
